MapMan bin: Protein modification > lipidation
Species: Vanilla planifolia
Database: MapMan bin assignment (PLAZA 5.0)
Identifier: 18.3
Parent bin: Protein modification
Child terms with annotated genes: Protein modification > lipidation > N-terminal myristoylation (7); Protein modification > lipidation > Cys-linked prenylation (5); Protein modification > lipidation > Cys-linked S-acylation (2); Protein modification > lipidation > glycophosphatidylinositol (GPI) anchor addition (21)

Protein modification > lipidation > N-terminal myristoylation (7):
HPP92_005229, HPP92_005230, HPP92_008771, HPP92_008772, HPP92_008773, HPP92_020011, HPP92_024010

Protein modification > lipidation > Cys-linked prenylation (5):
HPP92_001683, HPP92_011629, HPP92_013540, HPP92_021346, HPP92_021351

Protein modification > lipidation > Cys-linked S-acylation (2):
HPP92_003861, HPP92_023611

Protein modification > lipidation > glycophosphatidylinositol (GPI) anchor addition (21):
- HPP92_024369
- HPP92_020692
- HPP92_010949
- HPP92_010565
- HPP92_025694
- HPP92_010575
- HPP92_001410
- HPP92_001419
- HPP92_013793
- HPP92_027560
- HPP92_002259
- HPP92_018816
- HPP92_014897
- HPP92_017062
- HPP92_008216
- HPP92_001544
- HPP92_026953
- HPP92_021127
- HPP92_001310
- HPP92_014902
- HPP92_001135
